ecMitoYeast_batch (mitoYeast-GEM): Phosphatidylinositol signaling system (part 1 of 3)
Organism: Saccharomyces cerevisiae S288C
400 reactions and 23 genes.

- 4-diphospho-1D-myo-inositol pentakisphosphate + ATP + 2 H+ + 0.0092593 holo_prot_Q12494 → 4,5-bis(diphospho)-1D-myo-inositol tetrakisphosphate + ADP + H2O in the cytoplasm. 4PP-IP5 pyrophosphorylation to 4,5-PP2-IP4 (No1), encoded by KCS1 [YDR017C].
- ATP + H+ + myo-inositol hexakisphosphate + 0.0092593 holo_prot_Q12494 → 5-diphospho-1D-myo-inositol pentakisphosphate + ADP in the cytoplasm. 5-diphosphoinositol-1,2,3,4,6-pentakisphosphate synthase (No1), encoded by KCS1 [YDR017C].
- 6-diphospho-1D-myo-inositol pentakisphosphate + ATP + 2 H+ + 0.0092593 holo_prot_Q12494 → 5,6-bis(diphospho)-1D-myo-inositol tetrakisphosphate + ADP + H2O in the cytoplasm. 6PP-IP5 pyrophosphorylation to 5,6-PP2-IP4 (No1), encoded by KCS1 [YDR017C].
- ATP + 5 H+ + myo-inositol 1,3,4,5,6-pentakisphosphate + 2 phosphate + 0.0092593 holo_prot_Q12494 → 5,6-bis(diphospho)-1D-myo-inositol tetrakisphosphate + ADP + 2 H2O in the cytoplasm. diphosphoinositol-1,3,4,6-tetrakisphosphate synthase (No1), encoded by KCS1 [YDR017C].
- 1D-myo-inositol 1-phosphate + H2O → pmet_r_0757 in the cytoplasm. myo-inositol 1-phosphatase (arm), encoded by INM2 [YDR287W] or INM1 [YHR046C].
- 0.0005787 holo_prot_Q05533 + pmet_r_0757 → myo-inositol + phosphate in the cytoplasm. myo-inositol 1-phosphatase (No1), encoded by INM2 [YDR287W].
- 0.0005787 holo_prot_P38710 + pmet_r_0757 → myo-inositol + phosphate in the cytoplasm. myo-inositol 1-phosphatase (No2), encoded by INM1 [YHR046C].
- 1-phosphatidyl-1D-myo-inositol (1-16:0, 2-16:1) [vacuolar membrane] + ATP [vacuolar membrane] + 0.00010028 holo_prot_P42951 [cytoplasm] → H+ [vacuolar membrane] + ADP [vacuolar membrane] + 1-phosphatidyl-1D-myo-inositol 4-phosphate (1-16:0, 2-16:1) [vacuolar membrane]. phosphatidylinositol 4-kinase (1-16:0, 2-16:1), vacuolar membrane (No1), encoded by LSB6 [YJL100W].
- ATP [vacuolar membrane] + 1-phosphatidyl-1D-myo-inositol (1-16:1, 2-16:1) [vacuolar membrane] + 0.00010028 holo_prot_P42951 [cytoplasm] → H+ [vacuolar membrane] + ADP [vacuolar membrane] + 1-phosphatidyl-1D-myo-inositol 4-phosphate (1-16:1, 2-16:1) [vacuolar membrane]. phosphatidylinositol 4-kinase (1-16:1, 2-16:1), vacuolar membrane (No1), encoded by LSB6 [YJL100W].
- ATP [vacuolar membrane] + 1-phosphatidyl-1D-myo-inositol (1-18:0, 2-16:1) [vacuolar membrane] + 0.00010028 holo_prot_P42951 [cytoplasm] → H+ [vacuolar membrane] + ADP [vacuolar membrane] + 1-phosphatidyl-1D-myo-inositol 4-phosphate (1-18:0, 2-16:1) [vacuolar membrane]. phosphatidylinositol 4-kinase (1-18:0, 2-16:1), vacuolar membrane (No1), encoded by LSB6 [YJL100W].
- ATP [vacuolar membrane] + 1-phosphatidyl-1D-myo-inositol (1-18:1, 2-16:1) [vacuolar membrane] + 0.00010028 holo_prot_P42951 [cytoplasm] → H+ [vacuolar membrane] + ADP [vacuolar membrane] + 1-phosphatidyl-1D-myo-inositol 4-phosphate (1-18:1, 2-16:1) [vacuolar membrane]. phosphatidylinositol 4-kinase (1-18:1, 2-16:1), vacuolar membrane (No1), encoded by LSB6 [YJL100W].
- ATP [vacuolar membrane] + 1-phosphatidyl-1D-myo-inositol (1-16:0, 2-18:1) [vacuolar membrane] + 0.00010028 holo_prot_P42951 [cytoplasm] → H+ [vacuolar membrane] + ADP [vacuolar membrane] + 1-phosphatidyl-1D-myo-inositol 4-phosphate (1-16:0, 2-18:1) [vacuolar membrane]. phosphatidylinositol 4-kinase (1-16:0, 2-18:1), vacuolar membrane (No1), encoded by LSB6 [YJL100W].
- ATP [vacuolar membrane] + 1-phosphatidyl-1D-myo-inositol (1-16:1, 2-18:1) [vacuolar membrane] + 0.00010028 holo_prot_P42951 [cytoplasm] → H+ [vacuolar membrane] + ADP [vacuolar membrane] + 1-phosphatidyl-1D-myo-inositol 4-phosphate (1-16:1, 2-18:1) [vacuolar membrane]. phosphatidylinositol 4-kinase (1-16:1, 2-18:1), vacuolar membrane (No1), encoded by LSB6 [YJL100W].
- ATP [vacuolar membrane] + 1-phosphatidyl-1D-myo-inositol (1-18:0, 2-18:1) [vacuolar membrane] + 0.00010028 holo_prot_P42951 [cytoplasm] → H+ [vacuolar membrane] + ADP [vacuolar membrane] + 1-phosphatidyl-1D-myo-inositol 4-phosphate (1-18:0, 2-18:1) [vacuolar membrane]. phosphatidylinositol 4-kinase (1-18:0, 2-18:1), vacuolar membrane (No1), encoded by LSB6 [YJL100W].
- ATP [vacuolar membrane] + 1-phosphatidyl-1D-myo-inositol (1-18:1, 2-18:1) [vacuolar membrane] + 0.00010028 holo_prot_P42951 [cytoplasm] → H+ [vacuolar membrane] + ADP [vacuolar membrane] + 1-phosphatidyl-1D-myo-inositol 4-phosphate (1-18:1, 2-18:1) [vacuolar membrane]. phosphatidylinositol 4-kinase (1-18:1, 2-18:1), vacuolar membrane (No1), encoded by LSB6 [YJL100W].
- ATP [nucleus] + 1-phosphatidyl-1D-myo-inositol (1-16:0, 2-16:1) [nucleus] + 0.00010028 holo_prot_P39104 [cytoplasm] → ADP [nucleus] + H+ [nucleus] + 1-phosphatidyl-1D-myo-inositol 4-phosphate (1-16:0, 2-16:1) [nucleus]. phosphatidylinositol 4-kinase (1-16:0, 2-16:1), nucleus (No1), encoded by PIK1 [YNL267W].
- ATP [nucleus] + 1-phosphatidyl-1D-myo-inositol 4-phosphate (1-16:0, 2-16:1) [nucleus] + 0.00015525 holo_prot_P38994 [cytoplasm] → ADP [nucleus] + H+ [nucleus] + 1-phosphatidyl-1D-myo-inositol 4,5-bisphosphate (1-16:0, 2-16:1) [nucleus]. PI 4-P 5-kinase (1-16:0, 2-16:1), nucleus (No1), encoded by MSS4 [YDR208W].
- H2O [nucleus] + 1-phosphatidyl-1D-myo-inositol 4,5-bisphosphate (1-16:0, 2-16:1) [nucleus] + 3.2023e-07 holo_prot_P32383 [cytoplasm] → 1D-myo-inositol 1,4,5-trisphosphate [nucleus] + H+ [nucleus] + diglyceride (1-16:0, 2-16:1) [nucleus]. PI 4,5-P2 phospholipase C (1-16:0, 2-16:1), nucleus (No1), encoded by PLC1 [YPL268W].
- 1D-myo-inositol 1,4,5-trisphosphate [nucleus] + ATP [nucleus] + H+ [nucleus] + 2.3125e-05 holo_prot_P07250 [cytoplasm] → 1D-myo-inositol 1,4,5,6-tetrakisphosphate [nucleus] + ADP [nucleus]. inositol-1,4,5-triphosphate 6-kinase, nucleus (No1), encoded by ARG82 [YDR173C].
- 1D-myo-inositol 1,4,5,6-tetrakisphosphate [nucleus] + ATP [nucleus] + H+ [nucleus] + 2.3125e-05 holo_prot_P07250 [cytoplasm] → ADP [nucleus] + myo-inositol 1,3,4,5,6-pentakisphosphate [nucleus]. inositol-1,4,5,6- tetrakisphosphate 3-kinase, nucleus (No1), encoded by ARG82 [YDR173C].
- ATP [nucleus] + H+ [nucleus] + myo-inositol 1,3,4,5,6-pentakisphosphate [nucleus] + 0.00037844 holo_prot_Q06667 [cytoplasm] → ADP [nucleus] + myo-inositol hexakisphosphate [nucleus]. inositol-1,3,4,5,6-pentakisphosphate 2-kinase (No1), encoded by IPK1 [YDR315C].
- 1D-myo-inositol 1,4,5-trisphosphate [nucleus] + ATP [nucleus] + H+ [nucleus] + 2.3125e-05 holo_prot_P07250 [cytoplasm] → 1D-myo-inositol 1,3,4,5-tetrakisphosphate [nucleus] + ADP [nucleus]. inositol-1,4,5-trisphosphate 3-kinase, nucleus (No1), encoded by ARG82 [YDR173C].
- 1D-myo-inositol 1,3,4,5-tetrakisphosphate [nucleus] + ATP [nucleus] + H+ [nucleus] + 2.3125e-05 holo_prot_P07250 [cytoplasm] → ADP [nucleus] + myo-inositol 1,3,4,5,6-pentakisphosphate [nucleus]. inositol-1,3,4,5-triphosphate 6-kinase, nucleus (No1), encoded by ARG82 [YDR173C].
- ATP [nucleus] + 1-phosphatidyl-1D-myo-inositol (1-16:1, 2-16:1) [nucleus] + 0.00010028 holo_prot_P39104 [cytoplasm] → ADP [nucleus] + H+ [nucleus] + 1-phosphatidyl-1D-myo-inositol 4-phosphate (1-16:1, 2-16:1) [nucleus]. phosphatidylinositol 4-kinase (1-16:1, 2-16:1), nucleus (No1), encoded by PIK1 [YNL267W].
- ATP [nucleus] + 1-phosphatidyl-1D-myo-inositol 4-phosphate (1-16:1, 2-16:1) [nucleus] + 0.00015525 holo_prot_P38994 [cytoplasm] → ADP [nucleus] + H+ [nucleus] + 1-phosphatidyl-1D-myo-inositol 4,5-bisphosphate (1-16:1, 2-16:1) [nucleus]. PI 4-P 5-kinase (1-16:1, 2-16:1), nucleus (No1), encoded by MSS4 [YDR208W].
- H2O [nucleus] + 1-phosphatidyl-1D-myo-inositol 4,5-bisphosphate (1-16:1, 2-16:1) [nucleus] + 3.2023e-07 holo_prot_P32383 [cytoplasm] → 1D-myo-inositol 1,4,5-trisphosphate [nucleus] + H+ [nucleus] + diglyceride (1-16:1, 2-16:1) [nucleus]. PI 4,5-P2 phospholipase C (1-16:1, 2-16:1), nucleus (No1), encoded by PLC1 [YPL268W].
- ATP [nucleus] + 1-phosphatidyl-1D-myo-inositol (1-18:0, 2-16:1) [nucleus] + 0.00010028 holo_prot_P39104 [cytoplasm] → ADP [nucleus] + H+ [nucleus] + 1-phosphatidyl-1D-myo-inositol 4-phosphate (1-18:0, 2-16:1) [nucleus]. phosphatidylinositol 4-kinase (1-18:0, 2-16:1), nucleus (No1), encoded by PIK1 [YNL267W].
- ATP [nucleus] + 1-phosphatidyl-1D-myo-inositol 4-phosphate (1-18:0, 2-16:1) [nucleus] + 0.00015525 holo_prot_P38994 [cytoplasm] → ADP [nucleus] + H+ [nucleus] + 1-phosphatidyl-1D-myo-inositol 4,5-bisphosphate (1-18:0, 2-16:1) [nucleus]. PI 4-P 5-kinase (1-18:0, 2-16:1), nucleus (No1), encoded by MSS4 [YDR208W].
- H2O [nucleus] + 1-phosphatidyl-1D-myo-inositol 4,5-bisphosphate (1-18:0, 2-16:1) [nucleus] + 3.2023e-07 holo_prot_P32383 [cytoplasm] → 1D-myo-inositol 1,4,5-trisphosphate [nucleus] + H+ [nucleus] + diglyceride (1-18:0, 2-16:1) [nucleus]. PI 4,5-P2 phospholipase C (1-18:0, 2-16:1), nucleus (No1), encoded by PLC1 [YPL268W].
- ATP [nucleus] + 1-phosphatidyl-1D-myo-inositol (1-18:1, 2-16:1) [nucleus] + 0.00010028 holo_prot_P39104 [cytoplasm] → ADP [nucleus] + H+ [nucleus] + 1-phosphatidyl-1D-myo-inositol 4-phosphate (1-18:1, 2-16:1) [nucleus]. phosphatidylinositol 4-kinase (1-18:1, 2-16:1), nucleus (No1), encoded by PIK1 [YNL267W].
- ATP [nucleus] + 1-phosphatidyl-1D-myo-inositol 4-phosphate (1-18:1, 2-16:1) [nucleus] + 0.00015525 holo_prot_P38994 [cytoplasm] → ADP [nucleus] + H+ [nucleus] + 1-phosphatidyl-1D-myo-inositol 4,5-bisphosphate (1-18:1, 2-16:1) [nucleus]. PI 4-P 5-kinase (1-18:1, 2-16:1), nucleus (No1), encoded by MSS4 [YDR208W].
- H2O [nucleus] + 1-phosphatidyl-1D-myo-inositol 4,5-bisphosphate (1-18:1, 2-16:1) [nucleus] + 3.2023e-07 holo_prot_P32383 [cytoplasm] → 1D-myo-inositol 1,4,5-trisphosphate [nucleus] + H+ [nucleus] + diglyceride (1-18:1, 2-16:1) [nucleus]. PI 4,5-P2 phospholipase C (1-18:1, 2-16:1), nucleus (No1), encoded by PLC1 [YPL268W].
- ATP [nucleus] + 1-phosphatidyl-1D-myo-inositol (1-16:0, 2-18:1) [nucleus] + 0.00010028 holo_prot_P39104 [cytoplasm] → ADP [nucleus] + H+ [nucleus] + 1-phosphatidyl-1D-myo-inositol 4-phosphate (1-16:0, 2-18:1) [nucleus]. phosphatidylinositol 4-kinase (1-16:0, 2-18:1), nucleus (No1), encoded by PIK1 [YNL267W].
- ATP [nucleus] + 1-phosphatidyl-1D-myo-inositol 4-phosphate (1-16:0, 2-18:1) [nucleus] + 0.00015525 holo_prot_P38994 [cytoplasm] → ADP [nucleus] + H+ [nucleus] + 1-phosphatidyl-1D-myo-inositol 4,5-bisphosphate (1-16:0, 2-18:1) [nucleus]. PI 4-P 5-kinase (1-16:0, 2-18:1), nucleus (No1), encoded by MSS4 [YDR208W].
- H2O [nucleus] + 1-phosphatidyl-1D-myo-inositol 4,5-bisphosphate (1-16:0, 2-18:1) [nucleus] + 3.2023e-07 holo_prot_P32383 [cytoplasm] → 1D-myo-inositol 1,4,5-trisphosphate [nucleus] + H+ [nucleus] + diglyceride (1-16:0, 2-18:1) [nucleus]. PI 4,5-P2 phospholipase C (1-16:0, 2-18:1), nucleus (No1), encoded by PLC1 [YPL268W].
- ATP [nucleus] + 1-phosphatidyl-1D-myo-inositol (1-16:1, 2-18:1) [nucleus] + 0.00010028 holo_prot_P39104 [cytoplasm] → ADP [nucleus] + H+ [nucleus] + 1-phosphatidyl-1D-myo-inositol 4-phosphate (1-16:1, 2-18:1) [nucleus]. phosphatidylinositol 4-kinase (1-16:1, 2-18:1), nucleus (No1), encoded by PIK1 [YNL267W].
- ATP [nucleus] + 1-phosphatidyl-1D-myo-inositol 4-phosphate (1-16:1, 2-18:1) [nucleus] + 0.00015525 holo_prot_P38994 [cytoplasm] → ADP [nucleus] + H+ [nucleus] + 1-phosphatidyl-1D-myo-inositol 4,5-bisphosphate (1-16:1, 2-18:1) [nucleus]. PI 4-P 5-kinase (1-16:1, 2-18:1), nucleus (No1), encoded by MSS4 [YDR208W].
- H2O [nucleus] + 1-phosphatidyl-1D-myo-inositol 4,5-bisphosphate (1-16:1, 2-18:1) [nucleus] + 3.2023e-07 holo_prot_P32383 [cytoplasm] → 1D-myo-inositol 1,4,5-trisphosphate [nucleus] + H+ [nucleus] + diglyceride (1-16:1, 2-18:1) [nucleus]. PI 4,5-P2 phospholipase C (1-16:1, 2-18:1), nucleus (No1), encoded by PLC1 [YPL268W].
- ATP [nucleus] + 1-phosphatidyl-1D-myo-inositol (1-18:0, 2-18:1) [nucleus] + 0.00010028 holo_prot_P39104 [cytoplasm] → ADP [nucleus] + H+ [nucleus] + 1-phosphatidyl-1D-myo-inositol 4-phosphate (1-18:0, 2-18:1) [nucleus]. phosphatidylinositol 4-kinase (1-18:0, 2-18:1), nucleus (No1), encoded by PIK1 [YNL267W].
- ATP [nucleus] + 1-phosphatidyl-1D-myo-inositol 4-phosphate (1-18:0, 2-18:1) [nucleus] + 0.00015525 holo_prot_P38994 [cytoplasm] → ADP [nucleus] + H+ [nucleus] + 1-phosphatidyl-1D-myo-inositol 4,5-bisphosphate (1-18:0, 2-18:1) [nucleus]. PI 4-P 5-kinase (1-18:0, 2-18:1), nucleus (No1), encoded by MSS4 [YDR208W].
- H2O [nucleus] + 1-phosphatidyl-1D-myo-inositol 4,5-bisphosphate (1-18:0, 2-18:1) [nucleus] + 3.2023e-07 holo_prot_P32383 [cytoplasm] → 1D-myo-inositol 1,4,5-trisphosphate [nucleus] + H+ [nucleus] + diglyceride (1-18:0, 2-18:1) [nucleus]. PI 4,5-P2 phospholipase C (1-18:0, 2-18:1), nucleus (No1), encoded by PLC1 [YPL268W].
- ATP [nucleus] + 1-phosphatidyl-1D-myo-inositol (1-18:1, 2-18:1) [nucleus] + 0.00010028 holo_prot_P39104 [cytoplasm] → ADP [nucleus] + H+ [nucleus] + 1-phosphatidyl-1D-myo-inositol 4-phosphate (1-18:1, 2-18:1) [nucleus]. phosphatidylinositol 4-kinase (1-18:1, 2-18:1), nucleus (No1), encoded by PIK1 [YNL267W].
- ATP [nucleus] + 1-phosphatidyl-1D-myo-inositol 4-phosphate (1-18:1, 2-18:1) [nucleus] + 0.00015525 holo_prot_P38994 [cytoplasm] → ADP [nucleus] + H+ [nucleus] + 1-phosphatidyl-1D-myo-inositol 4,5-bisphosphate (1-18:1, 2-18:1) [nucleus]. PI 4-P 5-kinase (1-18:1, 2-18:1), nucleus (No1), encoded by MSS4 [YDR208W].
- H2O [nucleus] + 1-phosphatidyl-1D-myo-inositol 4,5-bisphosphate (1-18:1, 2-18:1) [nucleus] + 3.2023e-07 holo_prot_P32383 [cytoplasm] → 1D-myo-inositol 1,4,5-trisphosphate [nucleus] + H+ [nucleus] + diglyceride (1-18:1, 2-18:1) [nucleus]. PI 4,5-P2 phospholipase C (1-18:1, 2-18:1), nucleus (No1), encoded by PLC1 [YPL268W].
- 1-phosphatidyl-1D-myo-inositol (1-16:0, 2-16:1) [vacuolar membrane] + ATP [vacuolar membrane] + 1.7361 holo_prot_P22219 [cytoplasm] + 1.7361 holo_prot_P22543 [cytoplasm] → H+ [vacuolar membrane] + ADP [vacuolar membrane] + 1-phosphatidyl-1D-myo-inositol 3-phosphate (1-16:0, 2-16:1) [vacuolar membrane]. phosphatidylinositol 3-kinase (1-16:0, 2-16:1), vacuolar membrane (No1), encoded by VPS15 [YBR097W] and VPS34 [YLR240W].
- ATP [vacuolar membrane] + 1-phosphatidyl-1D-myo-inositol 3-phosphate (1-16:0, 2-16:1) [vacuolar membrane] + 4.9781e-06 holo_prot_P34756 [cytoplasm] → H+ [vacuolar membrane] + ADP [vacuolar membrane] + 1-phosphatidyl-1D-myo-inositol 3,5-bisphosphate (1-16:0, 2-16:1) [vacuolar membrane]. PI 3-P 5-kinase (1-16:0, 2-16:1), vacuolar membrane (No1), encoded by FAB1 [YFR019W].
- ATP [vacuolar membrane] + 1-phosphatidyl-1D-myo-inositol (1-16:1, 2-16:1) [vacuolar membrane] + 1.7361 holo_prot_P22219 [cytoplasm] + 1.7361 holo_prot_P22543 [cytoplasm] → H+ [vacuolar membrane] + ADP [vacuolar membrane] + 1-phosphatidyl-1D-myo-inositol 3-phosphate (1-16:1, 2-16:1) [vacuolar membrane]. phosphatidylinositol 3-kinase (1-16:1, 2-16:1), vacuolar membrane (No1), encoded by VPS15 [YBR097W] and VPS34 [YLR240W].
- ATP [vacuolar membrane] + 1-phosphatidyl-1D-myo-inositol 3-phosphate (1-16:1, 2-16:1) [vacuolar membrane] + 4.9781e-06 holo_prot_P34756 [cytoplasm] → H+ [vacuolar membrane] + ADP [vacuolar membrane] + 1-phosphatidyl-1D-myo-inositol 3,5-bisphosphate (1-16:1, 2-16:1) [vacuolar membrane]. PI 3-P 5-kinase (1-16:1, 2-16:1), vacuolar membrane (No1), encoded by FAB1 [YFR019W].
- ATP [vacuolar membrane] + 1-phosphatidyl-1D-myo-inositol (1-18:0, 2-16:1) [vacuolar membrane] + 1.7361 holo_prot_P22219 [cytoplasm] + 1.7361 holo_prot_P22543 [cytoplasm] → H+ [vacuolar membrane] + ADP [vacuolar membrane] + 1-phosphatidyl-1D-myo-inositol 3-phosphate (1-18:0, 2-16:1) [vacuolar membrane]. phosphatidylinositol 3-kinase (1-18:0, 2-16:1), vacuolar membrane (No1), encoded by VPS15 [YBR097W] and VPS34 [YLR240W].
- ATP [vacuolar membrane] + 1-phosphatidyl-1D-myo-inositol 3-phosphate (1-18:0, 2-16:1) [vacuolar membrane] + 4.9781e-06 holo_prot_P34756 [cytoplasm] → H+ [vacuolar membrane] + ADP [vacuolar membrane] + 1-phosphatidyl-1D-myo-inositol 3,5-bisphosphate (1-18:0, 2-16:1) [vacuolar membrane]. PI 3-P 5-kinase (1-18:0, 2-16:1), vacuolar membrane (No1), encoded by FAB1 [YFR019W].
- ATP [vacuolar membrane] + 1-phosphatidyl-1D-myo-inositol (1-18:1, 2-16:1) [vacuolar membrane] + 1.7361 holo_prot_P22219 [cytoplasm] + 1.7361 holo_prot_P22543 [cytoplasm] → H+ [vacuolar membrane] + ADP [vacuolar membrane] + 1-phosphatidyl-1D-myo-inositol 3-phosphate (1-18:1, 2-16:1) [vacuolar membrane]. phosphatidylinositol 3-kinase (1-18:1, 2-16:1), vacuolar membrane (No1), encoded by VPS15 [YBR097W] and VPS34 [YLR240W].
- ATP [vacuolar membrane] + 1-phosphatidyl-1D-myo-inositol 3-phosphate (1-18:1, 2-16:1) [vacuolar membrane] + 4.9781e-06 holo_prot_P34756 [cytoplasm] → H+ [vacuolar membrane] + ADP [vacuolar membrane] + 1-phosphatidyl-1D-myo-inositol 3,5-bisphosphate (1-18:1, 2-16:1) [vacuolar membrane]. PI 3-P 5-kinase (1-18:1, 2-16:1), vacuolar membrane (No1), encoded by FAB1 [YFR019W].
- ATP [vacuolar membrane] + 1-phosphatidyl-1D-myo-inositol (1-16:0, 2-18:1) [vacuolar membrane] + 1.7361 holo_prot_P22219 [cytoplasm] + 1.7361 holo_prot_P22543 [cytoplasm] → H+ [vacuolar membrane] + ADP [vacuolar membrane] + 1-phosphatidyl-1D-myo-inositol 3-phosphate (1-16:0, 2-18:1) [vacuolar membrane]. phosphatidylinositol 3-kinase (1-16:0, 2-18:1), vacuolar membrane (No1), encoded by VPS15 [YBR097W] and VPS34 [YLR240W].
- ATP [vacuolar membrane] + 1-phosphatidyl-1D-myo-inositol 3-phosphate (1-16:0, 2-18:1) [vacuolar membrane] + 4.9781e-06 holo_prot_P34756 [cytoplasm] → H+ [vacuolar membrane] + ADP [vacuolar membrane] + 1-phosphatidyl-1D-myo-inositol 3,5-bisphosphate (1-16:0, 2-18:1) [vacuolar membrane]. PI 3-P 5-kinase (1-16:0, 2-18:1), vacuolar membrane (No1), encoded by FAB1 [YFR019W].
- ATP [vacuolar membrane] + 1-phosphatidyl-1D-myo-inositol (1-16:1, 2-18:1) [vacuolar membrane] + 1.7361 holo_prot_P22219 [cytoplasm] + 1.7361 holo_prot_P22543 [cytoplasm] → H+ [vacuolar membrane] + ADP [vacuolar membrane] + 1-phosphatidyl-1D-myo-inositol 3-phosphate (1-16:1, 2-18:1) [vacuolar membrane]. phosphatidylinositol 3-kinase (1-16:1, 2-18:1), vacuolar membrane (No1), encoded by VPS15 [YBR097W] and VPS34 [YLR240W].
- ATP [vacuolar membrane] + 1-phosphatidyl-1D-myo-inositol 3-phosphate (1-16:1, 2-18:1) [vacuolar membrane] + 4.9781e-06 holo_prot_P34756 [cytoplasm] → H+ [vacuolar membrane] + ADP [vacuolar membrane] + 1-phosphatidyl-1D-myo-inositol 3,5-bisphosphate (1-16:1, 2-18:1) [vacuolar membrane]. PI 3-P 5-kinase (1-16:1, 2-18:1), vacuolar membrane (No1), encoded by FAB1 [YFR019W].
- ATP [vacuolar membrane] + 1-phosphatidyl-1D-myo-inositol (1-18:0, 2-18:1) [vacuolar membrane] + 1.7361 holo_prot_P22219 [cytoplasm] + 1.7361 holo_prot_P22543 [cytoplasm] → H+ [vacuolar membrane] + ADP [vacuolar membrane] + 1-phosphatidyl-1D-myo-inositol 3-phosphate (1-18:0, 2-18:1) [vacuolar membrane]. phosphatidylinositol 3-kinase (1-18:0, 2-18:1), vacuolar membrane (No1), encoded by VPS15 [YBR097W] and VPS34 [YLR240W].
- ATP [vacuolar membrane] + 1-phosphatidyl-1D-myo-inositol 3-phosphate (1-18:0, 2-18:1) [vacuolar membrane] + 4.9781e-06 holo_prot_P34756 [cytoplasm] → H+ [vacuolar membrane] + ADP [vacuolar membrane] + 1-phosphatidyl-1D-myo-inositol 3,5-bisphosphate (1-18:0, 2-18:1) [vacuolar membrane]. PI 3-P 5-kinase (1-18:0, 2-18:1), vacuolar membrane (No1), encoded by FAB1 [YFR019W].
- ATP [vacuolar membrane] + 1-phosphatidyl-1D-myo-inositol (1-18:1, 2-18:1) [vacuolar membrane] + 1.7361 holo_prot_P22219 [cytoplasm] + 1.7361 holo_prot_P22543 [cytoplasm] → H+ [vacuolar membrane] + ADP [vacuolar membrane] + 1-phosphatidyl-1D-myo-inositol 3-phosphate (1-18:1, 2-18:1) [vacuolar membrane]. phosphatidylinositol 3-kinase (1-18:1, 2-18:1), vacuolar membrane (No1), encoded by VPS15 [YBR097W] and VPS34 [YLR240W].
- ATP [vacuolar membrane] + 1-phosphatidyl-1D-myo-inositol 3-phosphate (1-18:1, 2-18:1) [vacuolar membrane] + 4.9781e-06 holo_prot_P34756 [cytoplasm] → H+ [vacuolar membrane] + ADP [vacuolar membrane] + 1-phosphatidyl-1D-myo-inositol 3,5-bisphosphate (1-18:1, 2-18:1) [vacuolar membrane]. PI 3-P 5-kinase (1-18:1, 2-18:1), vacuolar membrane (No1), encoded by FAB1 [YFR019W].
- H2O + 1-phosphatidyl-1D-myo-inositol 4,5-bisphosphate (1-16:0, 2-16:1) + 3.2023e-07 holo_prot_P32383 → H+ + diglyceride (1-16:0, 2-16:1) + 1D-myo-inositol 1,4,5-trisphosphate in the cytoplasm. PI 4,5-P2 phospholipase C (1-16:0, 2-16:1), cytoplasm (No1), encoded by PLC1 [YPL268W].
- H2O + 1-phosphatidyl-1D-myo-inositol 4,5-bisphosphate (1-16:1, 2-16:1) + 3.2023e-07 holo_prot_P32383 → H+ + 1D-myo-inositol 1,4,5-trisphosphate + diglyceride (1-16:1, 2-16:1) in the cytoplasm. PI 4,5-P2 phospholipase C (1-16:1, 2-16:1), cytoplasm (No1), encoded by PLC1 [YPL268W].
- H2O + 1-phosphatidyl-1D-myo-inositol 4,5-bisphosphate (1-18:0, 2-16:1) + 3.2023e-07 holo_prot_P32383 → H+ + 1D-myo-inositol 1,4,5-trisphosphate + diglyceride (1-18:0, 2-16:1) in the cytoplasm. PI 4,5-P2 phospholipase C (1-18:0, 2-16:1), cytoplasm (No1), encoded by PLC1 [YPL268W].
- H2O + 1-phosphatidyl-1D-myo-inositol 4,5-bisphosphate (1-18:1, 2-16:1) + 3.2023e-07 holo_prot_P32383 → H+ + 1D-myo-inositol 1,4,5-trisphosphate + diglyceride (1-18:1, 2-16:1) in the cytoplasm. PI 4,5-P2 phospholipase C (1-18:1, 2-16:1), cytoplasm (No1), encoded by PLC1 [YPL268W].
- H2O + 1-phosphatidyl-1D-myo-inositol 4,5-bisphosphate (1-16:0, 2-18:1) + 3.2023e-07 holo_prot_P32383 → H+ + 1D-myo-inositol 1,4,5-trisphosphate + diglyceride (1-16:0, 2-18:1) in the cytoplasm. PI 4,5-P2 phospholipase C (1-16:0, 2-18:1), cytoplasm (No1), encoded by PLC1 [YPL268W].
- H2O + 1-phosphatidyl-1D-myo-inositol 4,5-bisphosphate (1-16:1, 2-18:1) + 3.2023e-07 holo_prot_P32383 → H+ + 1D-myo-inositol 1,4,5-trisphosphate + diglyceride (1-16:1, 2-18:1) in the cytoplasm. PI 4,5-P2 phospholipase C (1-16:1, 2-18:1), cytoplasm (No1), encoded by PLC1 [YPL268W].
- H2O + 1-phosphatidyl-1D-myo-inositol 4,5-bisphosphate (1-18:0, 2-18:1) + 3.2023e-07 holo_prot_P32383 → H+ + 1D-myo-inositol 1,4,5-trisphosphate + diglyceride (1-18:0, 2-18:1) in the cytoplasm. PI 4,5-P2 phospholipase C (1-18:0, 2-18:1), cytoplasm (No1), encoded by PLC1 [YPL268W].
- H2O + 1-phosphatidyl-1D-myo-inositol 4,5-bisphosphate (1-18:1, 2-18:1) + 3.2023e-07 holo_prot_P32383 → H+ + 1D-myo-inositol 1,4,5-trisphosphate + diglyceride (1-18:1, 2-18:1) in the cytoplasm. PI 4,5-P2 phospholipase C (1-18:1, 2-18:1), cytoplasm (No1), encoded by PLC1 [YPL268W].
- H2O [endoplasmic reticulum membrane] + 1-phosphatidyl-1D-myo-inositol 3-phosphate (1-16:0, 2-16:1) [endoplasmic reticulum membrane] + 3.3347e-07 holo_prot_P32368 [cytoplasm] → phosphate [endoplasmic reticulum membrane] + 1-phosphatidyl-1D-myo-inositol (1-16:0, 2-16:1) [endoplasmic reticulum membrane]. PI 3-P phosphatase (1-16:0, 2-16:1), ER membrane (No1), encoded by SAC1 [YKL212W].
- H2O [endoplasmic reticulum membrane] + 1-phosphatidyl-1D-myo-inositol 3-phosphate (1-16:1, 2-16:1) [endoplasmic reticulum membrane] + 3.3347e-07 holo_prot_P32368 [cytoplasm] → phosphate [endoplasmic reticulum membrane] + 1-phosphatidyl-1D-myo-inositol (1-16:1, 2-16:1) [endoplasmic reticulum membrane]. PI 3-P phosphatase (1-16:1, 2-16:1), ER membrane (No1), encoded by SAC1 [YKL212W].
- H2O [endoplasmic reticulum membrane] + 1-phosphatidyl-1D-myo-inositol 3-phosphate (1-18:0, 2-16:1) [endoplasmic reticulum membrane] + 3.3347e-07 holo_prot_P32368 [cytoplasm] → phosphate [endoplasmic reticulum membrane] + 1-phosphatidyl-1D-myo-inositol (1-18:0, 2-16:1) [endoplasmic reticulum membrane]. PI 3-P phosphatase (1-18:0, 2-16:1), ER membrane (No1), encoded by SAC1 [YKL212W].
- H2O [endoplasmic reticulum membrane] + 1-phosphatidyl-1D-myo-inositol 3-phosphate (1-18:1, 2-16:1) [endoplasmic reticulum membrane] + 3.3347e-07 holo_prot_P32368 [cytoplasm] → phosphate [endoplasmic reticulum membrane] + 1-phosphatidyl-1D-myo-inositol (1-18:1, 2-16:1) [endoplasmic reticulum membrane]. PI 3-P phosphatase (1-18:1, 2-16:1), ER membrane (No1), encoded by SAC1 [YKL212W].
- H2O [endoplasmic reticulum membrane] + 1-phosphatidyl-1D-myo-inositol 3-phosphate (1-16:0, 2-18:1) [endoplasmic reticulum membrane] + 3.3347e-07 holo_prot_P32368 [cytoplasm] → phosphate [endoplasmic reticulum membrane] + 1-phosphatidyl-1D-myo-inositol (1-16:0, 2-18:1) [endoplasmic reticulum membrane]. PI 3-P phosphatase (1-16:0, 2-18:1), ER membrane (No1), encoded by SAC1 [YKL212W].
- H2O [endoplasmic reticulum membrane] + 1-phosphatidyl-1D-myo-inositol 3-phosphate (1-16:1, 2-18:1) [endoplasmic reticulum membrane] + 3.3347e-07 holo_prot_P32368 [cytoplasm] → phosphate [endoplasmic reticulum membrane] + 1-phosphatidyl-1D-myo-inositol (1-16:1, 2-18:1) [endoplasmic reticulum membrane]. PI 3-P phosphatase (1-16:1, 2-18:1), ER membrane (No1), encoded by SAC1 [YKL212W].
- H2O [endoplasmic reticulum membrane] + 1-phosphatidyl-1D-myo-inositol 3-phosphate (1-18:0, 2-18:1) [endoplasmic reticulum membrane] + 3.3347e-07 holo_prot_P32368 [cytoplasm] → phosphate [endoplasmic reticulum membrane] + 1-phosphatidyl-1D-myo-inositol (1-18:0, 2-18:1) [endoplasmic reticulum membrane]. PI 3-P phosphatase (1-18:0, 2-18:1), ER membrane (No1), encoded by SAC1 [YKL212W].
- H2O [endoplasmic reticulum membrane] + 1-phosphatidyl-1D-myo-inositol 3-phosphate (1-18:1, 2-18:1) [endoplasmic reticulum membrane] + 3.3347e-07 holo_prot_P32368 [cytoplasm] → phosphate [endoplasmic reticulum membrane] + 1-phosphatidyl-1D-myo-inositol (1-18:1, 2-18:1) [endoplasmic reticulum membrane]. PI 3-P phosphatase (1-18:1, 2-18:1), ER membrane (No1), encoded by SAC1 [YKL212W].
- H2O [Golgi membrane] + 1-phosphatidyl-1D-myo-inositol 3-phosphate (1-16:0, 2-16:1) [Golgi membrane] + 3.3347e-07 holo_prot_P32368 [cytoplasm] → phosphate [Golgi membrane] + 1-phosphatidyl-1D-myo-inositol (1-16:0, 2-16:1) [Golgi membrane]. PI 3-P phosphatase (1-16:0, 2-16:1), Golgi membrane (No1), encoded by SAC1 [YKL212W].
- 1-phosphatidyl-1D-myo-inositol (1-16:0, 2-16:1) [Golgi membrane] + ATP [Golgi membrane] + 0.00010028 holo_prot_P39104 [cytoplasm] + 0.00010028 holo_prot_Q06389 [cytoplasm] → H+ [Golgi membrane] + ADP [Golgi membrane] + 1-phosphatidyl-1D-myo-inositol 4-phosphate (1-16:0, 2-16:1) [Golgi membrane]. phosphatidylinositol 4-kinase (1-16:0, 2-16:1), Golgi membrane (No1), encoded by FRQ1 [YDR373W] and PIK1 [YNL267W].
- H2O [Golgi membrane] + 1-phosphatidyl-1D-myo-inositol 4-phosphate (1-16:0, 2-16:1) [Golgi membrane] + 3.3347e-07 holo_prot_P32368 [cytoplasm] → phosphate [Golgi membrane] + 1-phosphatidyl-1D-myo-inositol (1-16:0, 2-16:1) [Golgi membrane]. PI 4-P phosphatase (1-16:0, 2-16:1), Golgi membrane (No1), encoded by SAC1 [YKL212W].
- H2O [Golgi membrane] + 1-phosphatidyl-1D-myo-inositol 3-phosphate (1-16:1, 2-16:1) [Golgi membrane] + 3.3347e-07 holo_prot_P32368 [cytoplasm] → phosphate [Golgi membrane] + 1-phosphatidyl-1D-myo-inositol (1-16:1, 2-16:1) [Golgi membrane]. PI 3-P phosphatase (1-16:1, 2-16:1), Golgi membrane (No1), encoded by SAC1 [YKL212W].
- ATP [Golgi membrane] + 1-phosphatidyl-1D-myo-inositol (1-16:1, 2-16:1) [Golgi membrane] + 0.00010028 holo_prot_P39104 [cytoplasm] + 0.00010028 holo_prot_Q06389 [cytoplasm] → H+ [Golgi membrane] + ADP [Golgi membrane] + 1-phosphatidyl-1D-myo-inositol 4-phosphate (1-16:1, 2-16:1) [Golgi membrane]. phosphatidylinositol 4-kinase (1-16:1, 2-16:1), Golgi membrane (No1), encoded by FRQ1 [YDR373W] and PIK1 [YNL267W].
- H2O [Golgi membrane] + 1-phosphatidyl-1D-myo-inositol 4-phosphate (1-16:1, 2-16:1) [Golgi membrane] + 3.3347e-07 holo_prot_P32368 [cytoplasm] → phosphate [Golgi membrane] + 1-phosphatidyl-1D-myo-inositol (1-16:1, 2-16:1) [Golgi membrane]. PI 4-P phosphatase (1-16:1, 2-16:1), Golgi membrane (No1), encoded by SAC1 [YKL212W].
- H2O [Golgi membrane] + 1-phosphatidyl-1D-myo-inositol 3-phosphate (1-18:0, 2-16:1) [Golgi membrane] + 3.3347e-07 holo_prot_P32368 [cytoplasm] → phosphate [Golgi membrane] + 1-phosphatidyl-1D-myo-inositol (1-18:0, 2-16:1) [Golgi membrane]. PI 3-P phosphatase (1-18:0, 2-16:1), Golgi membrane (No1), encoded by SAC1 [YKL212W].
- ATP [Golgi membrane] + 1-phosphatidyl-1D-myo-inositol (1-18:0, 2-16:1) [Golgi membrane] + 0.00010028 holo_prot_P39104 [cytoplasm] + 0.00010028 holo_prot_Q06389 [cytoplasm] → H+ [Golgi membrane] + ADP [Golgi membrane] + 1-phosphatidyl-1D-myo-inositol 4-phosphate (1-18:0, 2-16:1) [Golgi membrane]. phosphatidylinositol 4-kinase (1-18:0, 2-16:1), Golgi membrane (No1), encoded by FRQ1 [YDR373W] and PIK1 [YNL267W].
- H2O [Golgi membrane] + 1-phosphatidyl-1D-myo-inositol 4-phosphate (1-18:0, 2-16:1) [Golgi membrane] + 3.3347e-07 holo_prot_P32368 [cytoplasm] → phosphate [Golgi membrane] + 1-phosphatidyl-1D-myo-inositol (1-18:0, 2-16:1) [Golgi membrane]. PI 4-P phosphatase (1-18:0, 2-16:1), Golgi membrane (No1), encoded by SAC1 [YKL212W].
- H2O [Golgi membrane] + 1-phosphatidyl-1D-myo-inositol 3-phosphate (1-18:1, 2-16:1) [Golgi membrane] + 3.3347e-07 holo_prot_P32368 [cytoplasm] → phosphate [Golgi membrane] + 1-phosphatidyl-1D-myo-inositol (1-18:1, 2-16:1) [Golgi membrane]. PI 3-P phosphatase (1-18:1, 2-16:1), Golgi membrane (No1), encoded by SAC1 [YKL212W].
- ATP [Golgi membrane] + 1-phosphatidyl-1D-myo-inositol (1-18:1, 2-16:1) [Golgi membrane] + 0.00010028 holo_prot_P39104 [cytoplasm] + 0.00010028 holo_prot_Q06389 [cytoplasm] → H+ [Golgi membrane] + ADP [Golgi membrane] + 1-phosphatidyl-1D-myo-inositol 4-phosphate (1-18:1, 2-16:1) [Golgi membrane]. phosphatidylinositol 4-kinase (1-18:1, 2-16:1), Golgi membrane (No1), encoded by FRQ1 [YDR373W] and PIK1 [YNL267W].
- H2O [Golgi membrane] + 1-phosphatidyl-1D-myo-inositol 4-phosphate (1-18:1, 2-16:1) [Golgi membrane] + 3.3347e-07 holo_prot_P32368 [cytoplasm] → phosphate [Golgi membrane] + 1-phosphatidyl-1D-myo-inositol (1-18:1, 2-16:1) [Golgi membrane]. PI 4-P phosphatase (1-18:1, 2-16:1), Golgi membrane (No1), encoded by SAC1 [YKL212W].
- H2O [Golgi membrane] + 1-phosphatidyl-1D-myo-inositol 3-phosphate (1-16:0, 2-18:1) [Golgi membrane] + 3.3347e-07 holo_prot_P32368 [cytoplasm] → phosphate [Golgi membrane] + 1-phosphatidyl-1D-myo-inositol (1-16:0, 2-18:1) [Golgi membrane]. PI 3-P phosphatase (1-16:0, 2-18:1), Golgi membrane (No1), encoded by SAC1 [YKL212W].
- ATP [Golgi membrane] + 1-phosphatidyl-1D-myo-inositol (1-16:0, 2-18:1) [Golgi membrane] + 0.00010028 holo_prot_P39104 [cytoplasm] + 0.00010028 holo_prot_Q06389 [cytoplasm] → H+ [Golgi membrane] + ADP [Golgi membrane] + 1-phosphatidyl-1D-myo-inositol 4-phosphate (1-16:0, 2-18:1) [Golgi membrane]. phosphatidylinositol 4-kinase (1-16:0, 2-18:1), Golgi membrane (No1), encoded by FRQ1 [YDR373W] and PIK1 [YNL267W].
- H2O [Golgi membrane] + 1-phosphatidyl-1D-myo-inositol 4-phosphate (1-16:0, 2-18:1) [Golgi membrane] + 3.3347e-07 holo_prot_P32368 [cytoplasm] → phosphate [Golgi membrane] + 1-phosphatidyl-1D-myo-inositol (1-16:0, 2-18:1) [Golgi membrane]. PI 4-P phosphatase (1-16:0, 2-18:1), Golgi membrane (No1), encoded by SAC1 [YKL212W].
- H2O [Golgi membrane] + 1-phosphatidyl-1D-myo-inositol 3-phosphate (1-16:1, 2-18:1) [Golgi membrane] + 3.3347e-07 holo_prot_P32368 [cytoplasm] → phosphate [Golgi membrane] + 1-phosphatidyl-1D-myo-inositol (1-16:1, 2-18:1) [Golgi membrane]. PI 3-P phosphatase (1-16:1, 2-18:1), Golgi membrane (No1), encoded by SAC1 [YKL212W].
- ATP [Golgi membrane] + 1-phosphatidyl-1D-myo-inositol (1-16:1, 2-18:1) [Golgi membrane] + 0.00010028 holo_prot_P39104 [cytoplasm] + 0.00010028 holo_prot_Q06389 [cytoplasm] → H+ [Golgi membrane] + ADP [Golgi membrane] + 1-phosphatidyl-1D-myo-inositol 4-phosphate (1-16:1, 2-18:1) [Golgi membrane]. phosphatidylinositol 4-kinase (1-16:1, 2-18:1), Golgi membrane (No1), encoded by FRQ1 [YDR373W] and PIK1 [YNL267W].
- H2O [Golgi membrane] + 1-phosphatidyl-1D-myo-inositol 4-phosphate (1-16:1, 2-18:1) [Golgi membrane] + 3.3347e-07 holo_prot_P32368 [cytoplasm] → phosphate [Golgi membrane] + 1-phosphatidyl-1D-myo-inositol (1-16:1, 2-18:1) [Golgi membrane]. PI 4-P phosphatase (1-16:1, 2-18:1), Golgi membrane (No1), encoded by SAC1 [YKL212W].
- H2O [Golgi membrane] + 1-phosphatidyl-1D-myo-inositol 3-phosphate (1-18:0, 2-18:1) [Golgi membrane] + 3.3347e-07 holo_prot_P32368 [cytoplasm] → phosphate [Golgi membrane] + 1-phosphatidyl-1D-myo-inositol (1-18:0, 2-18:1) [Golgi membrane]. PI 3-P phosphatase (1-18:0, 2-18:1), Golgi membrane (No1), encoded by SAC1 [YKL212W].
- ATP [Golgi membrane] + 1-phosphatidyl-1D-myo-inositol (1-18:0, 2-18:1) [Golgi membrane] + 0.00010028 holo_prot_P39104 [cytoplasm] + 0.00010028 holo_prot_Q06389 [cytoplasm] → H+ [Golgi membrane] + ADP [Golgi membrane] + 1-phosphatidyl-1D-myo-inositol 4-phosphate (1-18:0, 2-18:1) [Golgi membrane]. phosphatidylinositol 4-kinase (1-18:0, 2-18:1), Golgi membrane (No1), encoded by FRQ1 [YDR373W] and PIK1 [YNL267W].
- H2O [Golgi membrane] + 1-phosphatidyl-1D-myo-inositol 4-phosphate (1-18:0, 2-18:1) [Golgi membrane] + 3.3347e-07 holo_prot_P32368 [cytoplasm] → phosphate [Golgi membrane] + 1-phosphatidyl-1D-myo-inositol (1-18:0, 2-18:1) [Golgi membrane]. PI 4-P phosphatase (1-18:0, 2-18:1), Golgi membrane (No1), encoded by SAC1 [YKL212W].
- H2O [Golgi membrane] + 1-phosphatidyl-1D-myo-inositol 3-phosphate (1-18:1, 2-18:1) [Golgi membrane] + 3.3347e-07 holo_prot_P32368 [cytoplasm] → phosphate [Golgi membrane] + 1-phosphatidyl-1D-myo-inositol (1-18:1, 2-18:1) [Golgi membrane]. PI 3-P phosphatase (1-18:1, 2-18:1), Golgi membrane (No1), encoded by SAC1 [YKL212W].
- ATP [Golgi membrane] + 1-phosphatidyl-1D-myo-inositol (1-18:1, 2-18:1) [Golgi membrane] + 0.00010028 holo_prot_P39104 [cytoplasm] + 0.00010028 holo_prot_Q06389 [cytoplasm] → H+ [Golgi membrane] + ADP [Golgi membrane] + 1-phosphatidyl-1D-myo-inositol 4-phosphate (1-18:1, 2-18:1) [Golgi membrane]. phosphatidylinositol 4-kinase (1-18:1, 2-18:1), Golgi membrane (No1), encoded by FRQ1 [YDR373W] and PIK1 [YNL267W].
- H2O [Golgi membrane] + 1-phosphatidyl-1D-myo-inositol 4-phosphate (1-18:1, 2-18:1) [Golgi membrane] + 3.3347e-07 holo_prot_P32368 [cytoplasm] → phosphate [Golgi membrane] + 1-phosphatidyl-1D-myo-inositol (1-18:1, 2-18:1) [Golgi membrane]. PI 4-P phosphatase (1-18:1, 2-18:1), Golgi membrane (No1), encoded by SAC1 [YKL212W].
- H2O + 1-phosphatidyl-1D-myo-inositol 3,5-bisphosphate (1-16:0, 2-16:1) → pmet_r_3176 in the cell envelope. PI 3,5-P2 phosphatase (1-16:0, 2-16:1), cell envelope (arm), encoded by INP52 [YNL106C] or INP53 [YOR109W].
- 2.5253e-05 holo_prot_P50942 [cytoplasm] + pmet_r_3176 [cell envelope] → 1-phosphatidyl-1D-myo-inositol 3-phosphate (1-16:0, 2-16:1) [cell envelope] + phosphate [cell envelope]. PI 3,5-P2 phosphatase (1-16:0, 2-16:1), cell envelope (No1), encoded by INP52 [YNL106C].
- H2O + 1-phosphatidyl-1D-myo-inositol 3-phosphate (1-16:0, 2-16:1) → pmet_r_3112 in the cell envelope. PI 3-P phosphatase (1-16:0, 2-16:1), cell envelope (arm), encoded by INP52 [YNL106C] or INP53 [YOR109W].
- 2.5253e-05 holo_prot_P50942 [cytoplasm] + pmet_r_3112 [cell envelope] → 1-phosphatidyl-1D-myo-inositol (1-16:0, 2-16:1) [cell envelope] + phosphate [cell envelope]. PI 3-P phosphatase (1-16:0, 2-16:1), cell envelope (No1), encoded by INP52 [YNL106C].
- ATP + 1-phosphatidyl-1D-myo-inositol (1-16:0, 2-16:1) → pmet_r_2820 in the cell envelope. phosphatidylinositol 4-kinase (1-16:0, 2-16:1), cell envelope (arm), encoded by LSB6 [YJL100W] or STT4 [YLR305C].
- 0.00010028 holo_prot_P42951 [cytoplasm] + pmet_r_2820 [cell envelope] → H+ [cell envelope] + ADP [cell envelope] + 1-phosphatidyl-1D-myo-inositol 4-phosphate (1-16:0, 2-16:1) [cell envelope]. phosphatidylinositol 4-kinase (1-16:0, 2-16:1), cell envelope (No1), encoded by LSB6 [YJL100W].
- ATP [cell envelope] + 1-phosphatidyl-1D-myo-inositol 4-phosphate (1-16:0, 2-16:1) [cell envelope] + 0.00015525 holo_prot_P38994 [cytoplasm] → H+ [cell envelope] + ADP [cell envelope] + 1-phosphatidyl-1D-myo-inositol 4,5-bisphosphate (1-16:0, 2-16:1) [cell envelope]. PI 4-P 5-kinase (1-16:0, 2-16:1), cell envelope (No1), encoded by MSS4 [YDR208W].
- 1-phosphatidyl-1D-myo-inositol 4,5-bisphosphate (1-16:0, 2-16:1) + H2O → pmet_r_3192 in the cell envelope. PI 4,5-P2 phosphatase (1-16:0, 2-16:1), cell envelope (arm), encoded by INP51 [YIL002C] or INP52 [YNL106C] or INP53 [YOR109W].
- 2.5253e-05 holo_prot_P40559 [cytoplasm] + pmet_r_3192 [cell envelope] → 1-phosphatidyl-1D-myo-inositol 4-phosphate (1-16:0, 2-16:1) [cell envelope] + phosphate [cell envelope]. PI 4,5-P2 phosphatase (1-16:0, 2-16:1), cell envelope (No1), encoded by INP51 [YIL002C].
- 1-phosphatidyl-1D-myo-inositol 4-phosphate (1-16:0, 2-16:1) + H2O → pmet_r_3144 in the cell envelope. PI 4-P phosphatase (1-16:0, 2-16:1), cell envelope (arm), encoded by INP52 [YNL106C] or INP53 [YOR109W].
- 2.5253e-05 holo_prot_P50942 [cytoplasm] + pmet_r_3144 [cell envelope] → 1-phosphatidyl-1D-myo-inositol (1-16:0, 2-16:1) [cell envelope] + phosphate [cell envelope]. PI 4-P phosphatase (1-16:0, 2-16:1), cell envelope (No1), encoded by INP52 [YNL106C].
- 2.5253e-05 holo_prot_Q12271 [cytoplasm] + pmet_r_3144 [cell envelope] → 1-phosphatidyl-1D-myo-inositol (1-16:0, 2-16:1) [cell envelope] + phosphate [cell envelope]. PI 4-P phosphatase (1-16:0, 2-16:1), cell envelope (No2), encoded by INP53 [YOR109W].
- 2.5253e-05 holo_prot_P50942 [cytoplasm] + pmet_r_3192 [cell envelope] → 1-phosphatidyl-1D-myo-inositol 4-phosphate (1-16:0, 2-16:1) [cell envelope] + phosphate [cell envelope]. PI 4,5-P2 phosphatase (1-16:0, 2-16:1), cell envelope (No2), encoded by INP52 [YNL106C].
- 2.5253e-05 holo_prot_Q12271 [cytoplasm] + pmet_r_3192 [cell envelope] → 1-phosphatidyl-1D-myo-inositol 4-phosphate (1-16:0, 2-16:1) [cell envelope] + phosphate [cell envelope]. PI 4,5-P2 phosphatase (1-16:0, 2-16:1), cell envelope (No3), encoded by INP53 [YOR109W].
- 0.00010028 holo_prot_P37297 [cytoplasm] + pmet_r_2820 [cell envelope] → H+ [cell envelope] + ADP [cell envelope] + 1-phosphatidyl-1D-myo-inositol 4-phosphate (1-16:0, 2-16:1) [cell envelope]. phosphatidylinositol 4-kinase (1-16:0, 2-16:1), cell envelope (No2), encoded by STT4 [YLR305C].
- 2.5253e-05 holo_prot_Q12271 [cytoplasm] + pmet_r_3112 [cell envelope] → 1-phosphatidyl-1D-myo-inositol (1-16:0, 2-16:1) [cell envelope] + phosphate [cell envelope]. PI 3-P phosphatase (1-16:0, 2-16:1), cell envelope (No2), encoded by INP53 [YOR109W].